MapMan bin: Cytoskeleton organisation > microtubular network > microtubule dynamics > microtubule growth pause state regulator (SPR2)
Species: Sorghum bicolor
Database: MapMan bin assignment (PLAZA 5.0)
Identifier: 20.1.5.3
Parent bin: Cytoskeleton organisation > microtubular network > microtubule dynamics

Genes assigned to this bin (1):
- LOC8084051 (microtubule-associated protein TORTIFOLIA1)
